# Measles - Tachyglossus aculeatus (Australian echidna)
KEGG pathway tacu05162
Organism: Tachyglossus aculeatus (Australian echidna) (Eukaryotes > Animals > Mammals > Monotremata)
The steps and any description are KEGG's general ones. This genome's genes are matched to them by orthology.
Only part of this genome's gene assignments is listed here.
Class: Human Diseases > Infectious disease: viral

Measles virus (MV) is highly contagious virus that leads infant death worldwide. Humans are the unique natural reservoir for this virus. MV infection is characterized by virus-induced immune suppression that can lead to increased susceptibility to secondary bacterial and viral infections. The P, V and C proteins act as virulence factors to suppress innate immune response in host by inhibiting signaling for both type I IFN induction and JAK/STAT-mediated interferon-stimulated gene (ISG) induction. Moreover,  H protein expressed on viral particles and binding to SLAM or CD46,  as well as N protein liberated from infected cells and interacting with Fc-gamma R, causes an inhibition of IL-12 synthesis in dendritic cells. IL-12 is a key cytokine inducing cellular immune responses to protect host from the harm caused by pathogenic infections.

Interactions and regulation (reference wiring, genes placed by orthology):
Key: -> activation, -| inhibition, => induced expression, =| repressed expression, --- binding, -+- dissociation, ..> indirect effect, -/- lost interaction, ... state change.
TRAF3 -> the complex of IKBKE + TBK1
the complex of IKBKE + TBK1 -> IRF3 (phosphorylation)
IRF3 => 119947800 [IFNA]/119948164 [IFNA]/119948206 [IFNA]; 119949108 [IFNB]
CHUK/IKBKB/IKBKG -> NFKBIB/NFKBIA
NFKB1/RELA/119941757 [RELA] => 119947800 [IFNA]/119948164 [IFNA]/119948206 [IFNA]; 119949108 [IFNB]
TLR2/TLR4 -> MYD88
MYD88 -> IRAK1/IRAK4
IRAK1/IRAK4 -> TRAF6
TRAF6 -> the complex of MAP3K7 + TAB2
the complex of MAP3K7 + TAB2 -> CHUK/IKBKB/IKBKG (phosphorylation)
the complex of MAP3K7 + TAB2 -> MAPK8/MAPK10/MAPK9 (indirect effect)
MAPK8/MAPK10/MAPK9 -> JUN/FOS
JUN/FOS => 119934109 [IL1A]/119934295 [IL1B]; IL6; IL12A/IL12B
TLR7/TLR9 -> MYD88
IRAK1/IRAK4 -> IRF7
IRF7 => 119947800 [IFNA]/119948164 [IFNA]/119948206 [IFNA]; 119949108 [IFNB]
119947800 [IFNA] group (119947800 [IFNA], 119948164 [IFNA], 119948206 [IFNA], 119949108 [IFNB]) -> IFNAR1/IFNAR2
IFNAR1/IFNAR2 --- JAK1/TYK2
JAK1/TYK2 -> STAT1/STAT2 (phosphorylation)
STAT1/STAT2 --- IRF9
IRF9 => OAS1; ADAR; EIF2AK2
TNFAIP3 -| TRAF6
NFKB1/RELA/119941757 [RELA] => 119934109 [IL1A]/119934295 [IL1B]; IL6; IL12A/IL12B
EIF2AK2 phosphorylates EIF2S1
FASLG -> FAS
FAS -> FADD
FADD -> 119930999 [CASP8]
119930999 [CASP8] -> CASP3; BID
BID -> BAX; BAK1
RCHY1 -| TP53 (ubiquitination)
TP73 => BBC3
TRADD -> FADD
BAD -| BCL2; BCL2L1
BCL2 -| BAX; BAK1
APAF1 -> CASP9
CASP9 -> CASP3
CDKN1B -| the complex of CCND1 group (CCND1, CCND2, CCND3, CCNE2, CCNE1) + CDK6/CDK2
119947609 [IL2] -> IL2RA/IL2RB/IL2RG
IL2RA/IL2RB/IL2RG --- JAK1/JAK3
JAK1/JAK3 -> STAT3/STAT5B (phosphorylation)
CD28 -> PIK3R1 group (PIK3R1, PIK3R2, PIK3CB, PIK3CD, PIK3CA, 119939968 [PIK3R1_2_3]) (indirect effect)
PIK3R1 group -> Phosphatidylinositol-3,4,5-trisphosphate
Phosphatidylinositol-3,4,5-trisphosphate -> AKT1/AKT3/AKT2
AKT1/AKT3/AKT2 -| GSK3B (phosphorylation)
CBLB -| PIK3R1 group (ubiquitination)
SLAMF1 -| IL12A/IL12B (repression)

Genes:
PIK3CB (119925316): phosphatidylinositol-4,5-bisphosphate 3-kinase catalytic subunit alpha/beta/delta [K00922; EC 2.7.1.153]
PIK3CD (119928657): phosphatidylinositol-4,5-bisphosphate 3-kinase catalytic subunit alpha/beta/delta [K00922; EC 2.7.1.153]
PIK3CA (119950473): phosphatidylinositol-4,5-bisphosphate 3-kinase catalytic subunit alpha/beta/delta [K00922; EC 2.7.1.153]
APAF1 (119936780): apoptotic protease-activating factor [K02084]
CDK6 (119922872): cyclin-dependent kinase 6 [K02091; EC 2.7.11.22]
BAD (119943754): Bcl-2-antagonist of cell death [K02158]
BAX (119933361): apoptosis regulator BAX [K02159]
BCL2 (119948810): apoptosis regulator Bcl-2 [K02161]
CASP3 (119935767): caspase 3 [K02187; EC 3.4.22.56]
CDK2 (119933180): cyclin-dependent kinase 2 [K02206; EC 2.7.11.22]
FADD (119943567): FAS-associated death domain protein [K02373]
NFKB1 (119947659): nuclear factor NF-kappa-B p105 subunit [K02580]
NFKBIB (119945840): NF-kappa-B inhibitor beta [K02581]
119939968: phosphoinositide-3-kinase regulatory subunit alpha/beta/delta [K02649]
PIK3R1 (119944606): phosphoinositide-3-kinase regulatory subunit alpha/beta/delta [K02649]
PIK3R2 (119950141): phosphoinositide-3-kinase regulatory subunit alpha/beta/delta [K02649]
GSK3B (119938249): glycogen synthase kinase 3 beta [K03083; EC 2.7.11.26]
CSNK2A1 (119931418): casein kinase II subunit alpha [K03097; EC 2.7.11.1]
CSNK2A2 (119934076): casein kinase II subunit alpha [K03097; EC 2.7.11.1]
CSNK2B (119947088): casein kinase II subunit beta [K03115]
TRADD (119950423): tumor necrosis factor receptor type 1-associated DEATH domain protein [K03171]
TRAF3 (119945836): TNF receptor-associated factor 3 [K03174]
TRAF6 (119943574): TNF receptor-associated factor 6 [K03175; EC 2.3.2.27]
EIF2S1 (119944715): translation initiation factor 2 subunit 1 [K03237]
EIF3H (119927086): translation initiation factor 3 subunit H [K03247]
119947300: heat shock 70 kDa protein 1A [K03283]
119948181: LOW QUALITY PROTEIN: heat shock cognate 71 kDa protein-like [K03283]
FOS (119925518): proto-oncogene protein c-fos [K04379]
119934109: interleukin 1 alpha [K04383]
FASLG (119938602): tumor necrosis factor ligand superfamily member 6 [K04389]
FAS (119925640): tumor necrosis factor receptor superfamily member 6 [K04390]
119930999: caspase-8-like [K04398; EC 3.4.22.61]
CASP9 (119928374): caspase 9 [K04399; EC 3.4.22.62]
TAB2 (119950003): TAK1-binding protein 2 [K04404]
MAP3K7 (119940601): mitogen-activated protein kinase kinase kinase 7 [K04427; EC 2.7.11.25]
MAPK8 (119925914): mitogen-activated protein kinase 8/9/10 (c-Jun N-terminal kinase) [K04440; EC 2.7.11.24]
MAPK10 (119947643): mitogen-activated protein kinase 8/9/10 (c-Jun N-terminal kinase) [K04440; EC 2.7.11.24]
MAPK9 (119949288): mitogen-activated protein kinase 8/9/10 (c-Jun N-terminal kinase) [K04440; EC 2.7.11.24]
JUN (119933602): transcription factor AP-1 [K04448]
TP53 (119946776): tumor protein p53 [K04451]
AKT1 (119920101): RAC serine/threonine-protein kinase [K04456; EC 2.7.11.1]
AKT3 (119940742): RAC serine/threonine-protein kinase [K04456; EC 2.7.11.1]
AKT2 (119945990): RAC serine/threonine-protein kinase [K04456; EC 2.7.11.1]
CHUK (119938078): inhibitor of nuclear factor kappa-B kinase subunit alpha [K04467; EC 2.7.11.10]
CCND1 (119943621): G1/S-specific cyclin-D1 [K04503]
119934295: interleukin 1 beta [K04519]
BCL2L1 (119931667): Bcl-2-like 1 (apoptosis regulator Bcl-X) [K04570]
STAT3 (119934013): signal transducer and activator of transcription 3 [K04692]
IRF9 (119920965): interferon regulatory factor 9 [K04693]
BID (119921169): BH3 interacting domain death agonist [K04726]
MYD88 (119936248): myeloid differentiation primary response protein MyD88 [K04729]
IRAK1 (119929556): interleukin-1 receptor-associated kinase 1 [K04730; EC 2.7.11.1]
IRAK4 (119949964): interleukin-1 receptor-associated kinase 4 [K04733; EC 2.7.11.1]
NFKBIA (119936543): NF-kappa-B inhibitor alpha [K04734]
119941757: transcription factor p65 [K04735]
RELA (119943910): transcription factor p65 [K04735]
IL2RA (119920735): interleukin 2 receptor alpha [K05068]
IL2RB (119937077): interleukin 2 receptor beta [K05069]
IL2RG (119929845): interleukin 2 receptor gamma [K05070]
IFNAR1 (119945205): interferon receptor 1 [K05130]
IFNAR2 (119945174): interferon receptor 2 [K05131]
TLR7 (119937569): toll-like receptor 7 [K05404]
IL6 (119922828): interleukin 6 [K05405]
IL12A (119930961): interleukin 12A [K05406]
TBK1 (119936975): TANK-binding kinase 1 [K05410; EC 2.7.11.10]
IRF3 (119933288): interferon regulatory factor 3 [K05411]
119947800: interferon alpha-2-like [K05414]
119948164: interferon alpha-13-like [K05414]
119948206: interferon alpha-2-like [K05414]
119949108: interferon beta [K05415]
IL12B (119949842): interleukin 12B [K05425]
119947609: interleukin 2 [K05429]
MSN (119929958): moesin [K05763]
CD3D (119935108): T-cell surface glycoprotein CD3 delta chain [K06450]
CD3E (119934657): T-cell surface glycoprotein CD3 epsilon chain [K06451]
CD3G (119934964): T-cell surface glycoprotein CD3 gamma chain [K06452]
CD28 (119930857): CD28 antigen [K06470]
SLAMF1 (119947252): signaling lymphocytic activation molecule family member 1 [K06536]
119919786: C-type lectin domain family 4 member L/M [K06563]
CDKN1B (119935118): cyclin-dependent kinase inhibitor 1B [K06624]
CCNE2 (119926678): G1/S-specific cyclin-E1 [K06626]
CCNE1 (119935135): G1/S-specific cyclin-E1 [K06626]
IKBKB (119928394): inhibitor of nuclear factor kappa-B kinase subunit beta [K07209; EC 2.7.11.10]
IKBKG (119930088): inhibitor of nuclear factor kappa-B kinase subunit gamma [K07210]
IKBKE (119930735): inhibitor of nuclear factor kappa-B kinase subunit epsilon [K07211; EC 2.7.11.10]
RAB9A (119937552): Ras-related protein Rab-9A [K07899]
RAB9B (119930058): Ras-related protein Rab-9B [K07900]
IRF7 (119943702): interferon regulatory factor 7 [K09447]
BBC3 (119945711): Bcl-2-binding component 3 [K10132]
RCHY1 (119939614): RING finger and CHY zinc finger domain-containing protein 1 [K10144; EC 2.3.2.27]
TP73 (119928403): tumor protein p73 [K10148]
CCND2 (119946540): G1/S-specific cyclin-D2 [K10151]
CCND3 (119930848): G1/S-specific cyclin-D3 [K10152]
TLR2 (119935856): toll-like receptor 2 [K10159]
TLR4 (119926752): toll-like receptor 4 [K10160]
TLR9 (119949155): toll-like receptor 9 [K10161]
119921075: T cell receptor alpha chain V region [K10784]
JAK1 (119933728): Janus kinase 1 [K11217; EC 2.7.10.2]
JAK3 (119950342): Janus kinase 3 [K11218; EC 2.7.10.2]
TYK2 (119949258): non-receptor tyrosine-protein kinase TYK2 [K11219; EC 2.7.10.2]
STAT1 (119930545): signal transducer and activator of transcription 1 [K11220]
STAT2 (119933186): signal transducer and activator of transcription 2 [K11221]
STAT5B (119934114): signal transducer and activator of transcription 5B [K11224]
TNFAIP3 (119946603): tumor necrosis factor, alpha-induced protein 3 [K11859; EC 3.4.19.12]
RIGI (119947815): ATP-dependent RNA helicase DDX58 [K12646; EC 5.6.2.6]
IFIH1 (119932300): interferon-induced helicase C domain-containing protein 1 [K12647; EC 5.6.2.6]
ADAR (119947360): double-stranded RNA-specific adenosine deaminase [K12968; EC 3.5.4.37]
BAK1 (119930601): Bcl-2 homologous antagonist/killer [K14021]
OAS1 (119942826): 2'-5'-oligoadenylate synthetase [K14216; EC 2.7.7.84]
EIF2AK2 (119950319): eukaryotic translation initiation factor 2-alpha kinase 2 [K16195; EC 2.7.11.1]
CBLB (119945085): E3 ubiquitin-protein ligase CBL-B [K22517; EC 2.3.2.27]
